Polypeptide chain elongation in Silvanigrella paludirubra

Class: Protein biosynthesis. Proteins placed by automatic annotation (unreviewed entries).

Other members. Genes: efp (GCL60_02100, A0A6N6VZP1)
